Pathway: Alanine, aspartate and glutamate metabolism - Argentina anserina (silverweed cinquefoil)
KEGG pathway aans00250
Organism: Argentina anserina (silverweed cinquefoil) (Eukaryotes > Plants > Eudicots > Rose family)
Projected from a reference pathway through KEGG orthologs, so not all of it need apply to this organism.
Only part of this genome's gene assignments is listed here.
Class: Metabolism > Amino acid metabolism

GABA (gamma-Aminobutyrate) shunt (module M00027, complete in this genome)
1) L-Glutamate => 4-Aminobutanoate. L-Glutamate <=> 4-Aminobutanoate + CO2 (R00261, EC 4.1.1.15). Catalysed by glutamate decarboxylase: 126790628.
2) 4-Aminobutanoate <=> Succinate semialdehyde. 4-Aminobutanoate + Pyruvate <=> Succinate semialdehyde + L-Alanine (R10178, EC 2.6.1.96). Catalysed by 4-aminobutyrate---pyruvate transaminase: 126800415.
3) Succinate semialdehyde => Succinate. Succinate semialdehyde + NAD+ + H2O <=> Succinate + NADH + H+ (R00713, EC 1.2.1.24). Catalysed by succinate-semialdehyde dehydrogenase, mitochondrial: 126789193.

Further reactions
* L-Glutamine + 2-Oxoglutarate => L-Glutamate. 2 L-Glutamate + NAD+ <=> L-Glutamine + 2-Oxoglutarate + NADH + H+ (R00093, EC 1.4.1.14). Catalysed by glutamate synthase (NADH): 126803411.
* L-Glutamate <=> Ammonia + 2-Oxoglutarate. L-Glutamate + NADP+ + H2O <=> 2-Oxoglutarate + Ammonia + NADPH + H+ (R00248, EC 1.4.1.4). Catalysed by glutamate dehydrogenase (NADP+): 126798912.
* L-Glutamine => Ammonia + L-Glutamate. L-Glutamine + H2O <=> L-Glutamate + Ammonia (R00256, EC 6.3.5.5). Catalysed by carbamoyl-phosphate synthase large subunit: 126805013; carbamoyl-phosphate synthase small subunit: 126789432.
* L-Glutamine => Carbamoyl phosphate. 2 ATP + L-Glutamine + HCO3- + H2O <=> 2 ADP + Orthophosphate + L-Glutamate + Carbamoyl phosphate (R00575, EC 6.3.5.5). Catalysed by carbamoyl-phosphate synthase large subunit: 126805013; carbamoyl-phosphate synthase small subunit: 126789432.
* 2-Oxoglutaramate => 2-Oxoglutarate. 2-Oxoglutaramate + H2O <=> 2-Oxoglutarate + Ammonia (R00269, EC 3.5.1.3). Catalysed by omega-amidase: 126783097.
* L-Glutamine => D-Glucosamine 6-phosphate. L-Glutamine + D-Fructose 6-phosphate <=> L-Glutamate + D-Glucosamine 6-phosphate (R00768, EC 2.6.1.16). Catalysed by glutamine---fructose-6-phosphate transaminase (isomerizing): 126800880.
* L-Glutamine => 5-Phosphoribosylamine. 5-Phosphoribosylamine + Diphosphate + L-Glutamate <=> L-Glutamine + 5-Phospho-alpha-D-ribose 1-diphosphate + H2O (R01072, EC 2.4.2.14). Catalysed by amidophosphoribosyltransferase: 126782793.
* (S)-1-Pyrroline-5-carboxylate <=> L-Glutamate. (S)-1-Pyrroline-5-carboxylate + NAD+ + 2 H2O <=> L-Glutamate + NADH + H+ (R00707, EC 1.2.1.88). Catalysed by 1-pyrroline-5-carboxylate dehydrogenase: 126793574.
* (S)-1-Pyrroline-5-carboxylate <=> L-Glutamate. (S)-1-Pyrroline-5-carboxylate + NADP+ + 2 H2O <=> L-Glutamate + NADPH + H+ (R00708, EC 1.2.1.88). Catalysed by 1-pyrroline-5-carboxylate dehydrogenase: 126793574.
* L-Alanine <=> Pyruvate. L-Alanine + 2-Oxoglutarate <=> Pyruvate + L-Glutamate (R00258, EC 2.6.1.2). Catalysed by alanine transaminase: 126800520; glutamate--glyoxylate aminotransferase: 126792906.
* L-Alanine => Pyruvate. L-Alanine + Glyoxylate <=> Pyruvate + Glycine (R00369, EC 2.6.1.44). Catalysed by alanine-glyoxylate transaminase / (R)-3-amino-2-methylpropionate-pyruvate transaminase: 126783038, 126801237; alanine-glyoxylate transaminase / serine-glyoxylate transaminase / serine-pyruvate transaminase: 126787670; glutamate--glyoxylate aminotransferase: 126792906.
* 2-Oxosuccinamate => Oxaloacetate. 2-Oxosuccinamate + H2O <=> Oxaloacetate + Ammonia (R00348, EC 3.5.1.3). Catalysed by omega-amidase: 126783097.
* L-Aspartate <=> Oxaloacetate. L-Aspartate + 2-Oxoglutarate <=> Oxaloacetate + L-Glutamate (R00355, EC 2.6.1.1). Catalysed by aspartate aminotransferase, chloroplastic: 126805552; aspartate aminotransferase, cytoplasmic: 126782169, 126805515; aspartate aminotransferase, mitochondrial: 126797889.
* L-Aspartate => Oxaloacetate. L-Aspartate + H2O + Oxygen <=> Oxaloacetate + Ammonia + Hydrogen peroxide (R00357, EC 1.4.3.16). Catalysed by L-aspartate oxidase: 126798783.
* L-Asparagine => L-Aspartate. L-Asparagine + H2O <=> L-Aspartate + Ammonia (R00485, EC 3.5.1.1). Catalysed by L-asparaginase / beta-aspartyl-peptidase: 126788088, 126793508.
* L-Aspartate => N6-(1,2-Dicarboxyethyl)-AMP. GTP + IMP + L-Aspartate <=> GDP + Orthophosphate + N6-(1,2-Dicarboxyethyl)-AMP (R01135, EC 6.3.4.4). Catalysed by adenylosuccinate synthase: 126798327.
* N6-(1,2-Dicarboxyethyl)-AMP => Fumarate. N6-(1,2-Dicarboxyethyl)-AMP <=> Fumarate + AMP (R01083, EC 4.3.2.2). Catalysed by adenylosuccinate lyase: 126793756.
* L-Aspartate => N-Carbamoyl-L-aspartate. Carbamoyl phosphate + L-Aspartate <=> Orthophosphate + N-Carbamoyl-L-aspartate (R01397, EC 2.1.3.2). Catalysed by aspartate carbamoyltransferase catalytic subunit: 126782816.
* N-(L-Arginino)succinate => Fumarate. N-(L-Arginino)succinate <=> Fumarate + L-Arginine (R01086, EC 4.3.2.1). Catalysed by argininosuccinate lyase: 126796399.

Modules complete in this genome
* GABA (gamma-Aminobutyrate) shunt (M00027)
